Organism: Pyrus bretschneideri
Source: PlantRegMap
Method: promoter motif matches that lie in conserved elements or pass the FunTFBS conservation filter

Targets with a functional binding site (FunTFBS) (10):
Pbr011914.1 Pbr019693.1 Pbr023784.2 Pbr024521.1 Pbr028906.1 Pbr030139.1 Pbr030872.1 Pbr032960.1 Pbr038344.1 Pbr042042.1

Targets with a motif in a conserved element (29):
Pbr006596.1, Pbr009953.1, Pbr000957.1, Pbr006397.1, Pbr034951.1, Pbr002845.1, Pbr038364.1, Pbr032689.1, Pbr027871.3, Pbr016130.1, Pbr018987.1, Pbr042805.1, Pbr026045.1, Pbr025738.1, Pbr020911.1, Pbr005674.1, Pbr017422.1, Pbr003257.1, Pbr023805.1, Pbr028473.1, Pbr015711.1, Pbr020646.1, Pbr015147.1, Pbr024016.1, Pbr030819.1,
Pbr012115.1, Pbr041237.1, Pbr035294.1, Pbr013224.1

Regulon: Pbr040541.1 targets
